A KEGG organism pathway
Organism: Edwardsiella piscicida EIB202 (Prokaryotes > Bacteria > Enterobacteria > Edwardsiella)
Derived from the reference map by orthology, which does not show that the pathway is active here.

Genes
ETAE_0921: putative aspartate racemase [K01779; EC 5.1.1.13]

Name of this pathway: Nonribosomal peptide structures - Edwardsiella piscicida EIB202
KEGG pathway etr01054
Class: Metabolism > Metabolism of terpenoids and polyketides
